Response to heavy metals

Organism: Trifolium pratense
Source: Plant Reactome R-TPR-9618278; GO: response to abiotic stimulus (GO:0009628)

Inferred computationally, by protein orthology, from the curated rice pathway; names of forms and residue numbers follow that pathway's proteins.

Parent pathway: Responses to stimuli: abiotic stimuli and stresses
Child pathways:
- Arsenic uptake and detoxification
- Response to Aluminum stress

Genes (sub-pathways included) (27): LOC123895724, LOC123897621, LOC123916917, LOC123917408, Tp57577_TGAC_v2_gene11632, Tp57577_TGAC_v2_gene12151, Tp57577_TGAC_v2_gene13472, Tp57577_TGAC_v2_gene13473, Tp57577_TGAC_v2_gene1457, Tp57577_TGAC_v2_gene15541, Tp57577_TGAC_v2_gene17054, Tp57577_TGAC_v2_gene1843, Tp57577_TGAC_v2_gene19479, Tp57577_TGAC_v2_gene1996, Tp57577_TGAC_v2_gene21452, Tp57577_TGAC_v2_gene26220, Tp57577_TGAC_v2_gene29929, Tp57577_TGAC_v2_gene31088, Tp57577_TGAC_v2_gene31335, Tp57577_TGAC_v2_gene31338, Tp57577_TGAC_v2_gene31341, Tp57577_TGAC_v2_gene33609, Tp57577_TGAC_v2_gene37350, Tp57577_TGAC_v2_gene38540, Tp57577_TGAC_v2_gene4455, Tp57577_TGAC_v2_gene6768, Tp57577_TGAC_v2_gene6831